DTDP-L-rhamnose biosynthesis in Alteripontixanthobacter maritimus

Class: Carbohydrate biosynthesis. Proteins placed by automatic annotation (unreviewed entries).

Member: dTDP-4-dehydrorhamnose 3,5-epimerase (EC 5.1.3.13). Genes: rfbC (HME9302_00872, A0A369Q5I0)
  dTDP-4-dehydro-6-deoxy-alpha-D-glucose = dTDP-4-dehydro-beta-L-rhamnose [RHEA:16969]
Member: dTDP-4-dehydrorhamnose reductase (EC 1.1.1.133). Genes: rfbD (HME9302_00873, A0A369Q465)
  dTDP-beta-L-rhamnose + NADP(+) = dTDP-4-dehydro-beta-L-rhamnose + NADPH + H(+) [RHEA:21796]
